Glycerophospholipid metabolism - Citrobacter pasteurii
KEGG pathway cpar00564
Organism: Citrobacter pasteurii (Prokaryotes > Bacteria > Enterobacteria > Citrobacter)
Projected from a reference pathway through KEGG orthologs, so not all of it need apply to this organism.
Class: Metabolism > Lipid metabolism

Phosphatidylethanolamine (PE) biosynthesis, PA => PS => PE (module M00093, complete in this genome):
1) Phosphatidate => CDP-diacylglycerol. CTP + Phosphatidate <=> Diphosphate + CDP-diacylglycerol (R01799, EC 2.7.7.41). Catalysed by phosphatidate cytidylyltransferase: CUC49_00870.
2) CDP-diacylglycerol => Phosphatidylserine. CDP-diacylglycerol + L-Serine <=> CMP + Phosphatidylserine (R01800, EC 2.7.8.8). Catalysed by CDP-diacylglycerol---serine O-phosphatidyltransferase: pssA (CUC49_13355).
3) Phosphatidylserine => Phosphatidylethanolamine. Phosphatidylserine <=> Phosphatidylethanolamine + CO2 (R02055, EC 4.1.1.65). Catalysed by phosphatidylserine decarboxylase: psd (CUC49_21650).

Further reactions:
  1,2-Diacyl-sn-glycerol => Phosphatidate. ATP + 1,2-Diacyl-sn-glycerol <=> ADP + Phosphatidate (R02240, EC 2.7.1.107). Catalysed by diacylglycerol kinase (ATP): CUC49_20935.
  Phosphatidylcholine => 1-Acyl-sn-glycero-3-phosphocholine. Phosphatidylcholine + H2O <=> 1-Acyl-sn-glycero-3-phosphocholine + Fatty acid (R01315, EC 3.1.1.4). Catalysed by phospholipase A1/A2: CUC49_19685.
  Phosphatidylcholine => 2-Acyl-sn-glycero-3-phosphocholine. Phosphatidylcholine + H2O <=> 2-Acyl-sn-glycero-3-phosphocholine + Fatty acid (R01316, EC 3.1.1.32). Catalysed by phospholipase A1/A2: CUC49_19685.
  sn-Glycero-3-phosphocholine => sn-Glycerol 3-phosphate + Choline. sn-Glycero-3-phosphocholine + H2O <=> Choline + sn-Glycerol 3-phosphate (R01030, EC 3.1.4.46). Catalysed by glycerophosphoryl diester phosphodiesterase: CUC49_11740, CUC49_17750.
  sn-Glycerol 3-phosphate <=> Glycerone phosphate. sn-Glycerol 3-phosphate + NAD+ <=> Glycerone phosphate + NADH + H+ (R00842, EC 1.1.1.94). Catalysed by glycerol-3-phosphate dehydrogenase (NAD(P)+): CUC49_18605.
  1-Acyl-sn-glycerol 3-phosphate => Phosphatidate. Phosphatidate + CoA <=> 1-Acyl-sn-glycerol 3-phosphate + Acyl-CoA (R02241, EC 2.3.1.51). Catalysed by 1-acyl-sn-glycerol-3-phosphate acyltransferase: CUC49_15635.
  sn-Glycerol 3-phosphate <=> Glycerone phosphate. sn-Glycerol 3-phosphate + NADP+ <=> Glycerone phosphate + NADPH + H+ (R00844, EC 1.1.1.94). Catalysed by glycerol-3-phosphate dehydrogenase (NAD(P)+): CUC49_18605.
  sn-Glycerol 3-phosphate <=> Glycerone phosphate. sn-Glycerol 3-phosphate + FAD <=> Glycerone phosphate + FADH2 (R00848, EC 1.1.5.3). Catalysed by glycerol-3-phosphate dehydrogenase: CUC49_11750, CUC49_17645, CUC49_18025; glycerol-3-phosphate dehydrogenase subunit B: CUC49_11755; glycerol-3-phosphate dehydrogenase subunit C: glpC (CUC49_11760).
  sn-Glycerol 3-phosphate => 1-Acyl-sn-glycerol 3-phosphate. sn-Glycerol 3-phosphate + Acyl-CoA <=> 1-Acyl-sn-glycerol 3-phosphate + CoA (R00851, EC 2.3.1.15). Catalysed by glycerol-3-phosphate O-acyltransferase: CUC49_20930.
  sn-Glycerol 3-phosphate => 1-Acyl-sn-glycerol 3-phosphate. Acyl phosphate + sn-Glycerol 3-phosphate <=> 1-Acyl-sn-glycerol 3-phosphate + Orthophosphate (R12241, EC 2.3.1.275). Catalysed by acyl phosphate:glycerol-3-phosphate acyltransferase: CUC49_15810.
  Phosphatidylserine => 2-Acyl-sn-glycero-3-phosphoserine. Phosphatidylserine + H2O <=> 2-Acyl-sn-glycero-3-phosphoserine + Fatty acid (R04034, EC 3.1.1.32). Catalysed by phospholipase A1/A2: CUC49_19685.
  Ethanolamine <=> Acetaldehyde. Ethanolamine <=> Acetaldehyde + Ammonia (R00749, EC 4.3.1.7). Catalysed by ethanolamine ammonia-lyase large subunit: CUC49_12565; ethanolamine ammonia-lyase small subunit: CUC49_12560; ethanolamine utilization protein EutA: CUC49_12570.
  Phosphatidylethanolamine => 1-Acyl-sn-glycero-3-phosphoethanolamine. Phosphatidylethanolamine + H2O <=> 1-Acyl-sn-glycero-3-phosphoethanolamine + Fatty acid (R02053, EC 3.1.1.4). Catalysed by phospholipase A1/A2: CUC49_19685.
  sn-Glycero-3-phosphoethanolamine => Ethanolamine + sn-Glycerol 3-phosphate. sn-Glycero-3-phosphoethanolamine + H2O <=> Ethanolamine + sn-Glycerol 3-phosphate (R01470, EC 3.1.4.46). Catalysed by glycerophosphoryl diester phosphodiesterase: CUC49_11740, CUC49_17750.
  Phosphatidylethanolamine => 2-Acyl-sn-glycero-3-phosphoethanolamine. Phosphatidylethanolamine + H2O <=> 2-Acyl-sn-glycero-3-phosphoethanolamine + Fatty acid (R02054, EC 3.1.1.32). Catalysed by phospholipase A1/A2: CUC49_19685.
  2-Acyl-sn-glycero-3-phosphoethanolamine => Phosphatidylethanolamine. Acyl-[acyl-carrier protein] + 2-Acyl-sn-glycero-3-phosphoethanolamine <=> Acyl-carrier protein + Phosphatidylethanolamine (R04864, EC 2.3.1.40). Catalysed by acyl-[acyl-carrier-protein]-phospholipid O-acyltransferase / long-chain-fatty-acid--[acyl-carrier-protein] ligase: CUC49_14635.
  CDP-diacylglycerol => Phosphatidate. CDP-diacylglycerol + H2O <=> CMP + Phosphatidate (R01797, EC 3.6.1.26). Catalysed by CDP-diacylglycerol pyrophosphatase: CUC49_20195.
  CDP-diacylglycerol => Phosphatidylglycerophosphate. CDP-diacylglycerol + sn-Glycerol 3-phosphate <=> CMP + Phosphatidylglycerophosphate (R01801, EC 2.7.8.5). Catalysed by CDP-diacylglycerol---glycerol-3-phosphate 3-phosphatidyltransferase: CUC49_10270.
  Phosphatidylglycerophosphate => Phosphatidylglycerol. Phosphatidylglycerophosphate + H2O <=> Phosphatidylglycerol + Orthophosphate (R02029, EC 3.1.3.27). Catalysed by phosphatidylglycerophosphatase A: CUC49_01830; phosphatidylglycerophosphatase B: CUC49_08835; phosphatidylglycerophosphatase C: CUC49_13210.
  Phosphatidylglycerol => Cardiolipin. 2 Phosphatidylglycerol <=> Cardiolipin + Glycerol (R07390, EC 2.7.8.-). Catalysed by cardiolipin synthase A/B: CUC49_03745, cls (CUC49_08970).
  Phosphatidylglycerol => Cardiolipin. Phosphatidylglycerol + Phosphatidylethanolamine <=> Cardiolipin + Ethanolamine (R11062, EC 2.7.8.-). Catalysed by cardiolipin synthase C: CUC49_10955.

Other genes on the map:
  CUC49_19705: lysophospholipase [K01048; EC 3.1.1.5]

Modules complete in this genome:
  Phosphatidylethanolamine (PE) biosynthesis, PA => PS => PE (M00093)
